Organism: Tepidiphilus thermophilus. Proteins placed by automatic annotation (unreviewed entries).

Member: 3-deoxy-8-phosphooctulonate synthase (EC 2.5.1.55). Genes: kdsA (Ga0061068_10878, A0A0K6IWQ9)
  D-arabinose 5-phosphate + phosphoenolpyruvate + H2O = 3-deoxy-alpha-D-manno-2-octulosonate-8-phosphate + phosphate [RHEA:14053]

Pathway: lipopolysaccharide biosynthesis (bacterial outer membrane biogenesis) in Tepidiphilus thermophilus.
